Organism: Peteryoungia desertarenae ADMK78, genome GCF_005860795.2 (Alphaproteobacteria); 1 of 46 orthologous groups of one pathway present.

- Csa3, CRISPR-associated protein Csa3, CARF domain (COG3415): FE840_RS13520 (WP_138289825.1, 457 aa), FE840_RS18830 (WP_246318942.1, 130 aa), FE840_RS19320 (WP_281366687.1, 235 aa)
Not found in this genome: Cas3 (COG1203), Csm5 (COG1332), Cmr4 (COG1336), Csm3 (COG1337), Cas2 (COG1343), Cas10 (COG1353), Cmr1 (COG1367), Csm2 (COG1421), Cas4 (COG1468), Csx1 (COG1517), Cas1 (COG1518), Csm4 (COG1567), Cas6 (COG1583), Cmr6 (COG1604), Cas5 (COG1688), Cmr3 (COG1769), Cas7 (COG1857), Cas3 (COG2254), Cmr5 (COG3337), Cas9 (COG3513), Cas7 (COG3649), Csm6 (COG4006), Cas4 (COG4343), Cas6a (COG5551), Cas10d (COG5930), Cas12a (COG5931), Cas3f (COG5932), Cas5f (COG5933), Cas6e (COG5934), Cas6f (COG5935), Cas7f (COG5936), Cas8a4 (COG5937), Cas8b1 (COG5938), Cas8b2 (COG5939), Cas8b3 (COG5940), Cas8c (COG5941), Cas8e (COG5942), Cas8f (COG5943), Cas8g1 (COG5944), Csb1gr7 (COG5945), Csb5gr5 (COG5946), Csc1gr5 (COG5947), Csc2gr7 (COG5948), Cse2gr11 (COG5949), Csx10gr5 (COG5950)

Pathway or system: CRISPR-Cas system.
